A KEGG organism pathway
Organism: Providencia manganoxydans (Prokaryotes > Bacteria > Enterobacteria > Providencia)
Genes are placed on KEGG's reference pathway by orthology. The organism may not use every step.
Only part of this genome's gene assignments is listed here.

## Reaction sequence 1
1. Acetyl-CoA <=> Acetyl phosphate. Acetyl-CoA + Orthophosphate <=> CoA + Acetyl phosphate (R00230, EC 2.3.1.8). Catalysed by phosphate acetyltransferase: pta (JI723_08005).
2. Acetyl phosphate <=> Acetate. ATP + Acetate <=> ADP + Acetyl phosphate (R00315, EC 2.7.2.1). Catalysed by acetate kinase: ackA (JI723_08010).

## Further reactions
  Taurine => 5-L-Glutamyl-taurine. (5-L-Glutamyl)-peptide + Taurine <=> Peptide + 5-L-Glutamyl-taurine (R01687, EC 2.3.2.2). Catalysed by gamma-glutamyltranspeptidase / glutathione hydrolase: ggt (JI723_03810).

Name of this pathway: Taurine and hypotaurine metabolism - Providencia manganoxydans
KEGG pathway pmag00430
Class: Metabolism > Metabolism of other amino acids

## Modules complete in this genome
  Phosphate acetyltransferase-acetate kinase pathway, acetyl-CoA => acetate (M00579)
